Path2Models BMID000000141885: Folate biosynthesis
Organism: Marinomonas sp. (strain MWYL1)
25 reactions and 25 genes.
The model assigns no subsystems; reactions are grouped by the KEGG pathway of their KEGG reaction, so a group may be only a fragment of its pathway. Arrows are two-way because the pipeline did not curate directions.

- H(+) + NADH(2-) + folate <=> dihydrofolate(2-) + NAD(+) in the intracellular. dihydrofolate:NAD+ oxidoreductase (EC 1.5.1.3), encoded by Mmwyl1_3741. KEGG R02235.
- H(+) + NADH(2-) + dihydrofolate(2-) <=> (6S)-5,6,7,8-tetrahydrofolate + NAD(+) in the intracellular. 5,6,7,8-tetrahydrofolate:NAD+ oxidoreductase (EC 1.5.1.3), encoded by Mmwyl1_3287 or Mmwyl1_3741. KEGG R00936.
- 2 H(+) + 2 NADH(2-) + folate <=> (6S)-5,6,7,8-tetrahydrofolate + 2 NAD(+) in the intracellular. 5,6,7,8-tetrahydrofolate:NAD+ oxidoreductase (EC 1.5.1.3), encoded by Mmwyl1_3741. KEGG R00937.
- H(+) + dihydrofolate(2-) + NADPH <=> NADP(+) + (6S)-5,6,7,8-tetrahydrofolate in the intracellular. 5,6,7,8-tetrahydrofolate:NADP+ oxidoreductase (EC 1.5.1.3), encoded by Mmwyl1_3287 or Mmwyl1_3741 or MetaCyc_GHKD_3823_MONOMER. KEGG R00939.
- H(+) + NADPH + folate <=> dihydrofolate(2-) + NADP(+) in the intracellular. dihydrofolate:NADP+ oxidoreductase (EC 1.5.1.3), encoded by Mmwyl1_3741. KEGG R02236.
- H(+) + dihydrofolate(2-) + ADP + phosphate <=> ATP + L-glutamate + 7,8-dihydropteroate in the intracellular. 7,8-dihydropteroate:L-glutamate ligase (ADP-forming) (EC 6.3.2.12, 6.3.2.17), encoded by Mmwyl1_2045 or MetaCyc_GHKD_2068_MONOMER. KEGG R02237.
- 2-Amino-4-hydroxy-6-hydroxymethyl-7,8-dihydropteridine diphosphate + 4-aminobenzoate <=> diphosphate(3-) + 7,8-dihydropteroate in the intracellular. 2-amino-4-hydroxy-6-hydroxymethyl-7,8-dihydropteridine-diphosphate:4-aminobenzoate 2-amino-4-hydroxydihydropteridine-6-methenyltransferase (EC 2.5.1.15), encoded by Mmwyl1_1021 or MetaCyc_GHKD_1024_MONOMER. KEGG R03067.
- H2O + 7,8-dihydropteroate <=> 4-aminobenzoate + 2-amino-6-(hydroxymethyl)-7,8-dihydropteridin-4-ol in the intracellular. 2-amino-4-hydroxy-6-hydroxymethyl-7,8-dihydropteridine:4-aminobenzoate 2-amino-4-hydroxydihydropteridine-6-methenyltransferase (EC 2.5.1.15), encoded by Mmwyl1_1021. KEGG R03066.
- H(+) + 2-Amino-4-hydroxy-6-hydroxymethyl-7,8-dihydropteridine diphosphate + AMP <=> ATP + 2-amino-6-(hydroxymethyl)-7,8-dihydropteridin-4-ol in the intracellular. ATP:2-amino-4-hydroxy-6-hydroxymethyl-7,8-dihydropteridine 6'-pyrophosphotransferase (EC 2.7.6.3), encoded by Mmwyl1_4015 or MetaCyc_GHKD_4112_MONOMER. KEGG R03503.
- 7,8-dihydroneopterin <=> glycolaldehyde + 2-amino-6-(hydroxymethyl)-7,8-dihydropteridin-4-ol in the intracellular. 2-amino-4-hydroxy-6-(D-erythro-1,2,3-trihydroxypropyl)-7,8-dihydropteridine glycolaldehyde-lyase (EC 4.1.2.25), encoded by Mmwyl1_1046 or MetaCyc_GHKD_1050_MONOMER. KEGG R03504.
- H(+) + pyruvate + 4-aminobenzoate <=> 4-amino-4-deoxychorismate(1-) in the intracellular. 4-amino-4-deoxychorismate pyruvate-lyase (EC 4.1.3.38), encoded by Mmwyl1_2269 or MetaCyc_GHKD_2294_MONOMER. KEGG R05553.
- chorismate(2-) + L-glutamine zwitterion <=> 4-amino-4-deoxychorismate(1-) + L-glutamate in the intracellular. chorismate:L-glutamine aminotransferase (EC 2.6.1.85), encoded by Mmwyl1_2967 or MetaCyc_GHKD_2571_MONOMER or MetaCyc_GHKD_3588_MONOMER or MetaCyc_GHKD_3029_MONOMER. KEGG R01716.
- Tetrahydrofolyl-[Glu](n) + ATP + L-glutamate <=> Tetrahydrofolyl-[Glu](n) + ADP + phosphate in the intracellular. Tetrahydrofolyl-[Glu](n):L-glutamate gamma-ligase (ADP-forming) (EC 6.3.2.17), encoded by Mmwyl1_2045. KEGG R04241.
- ATP + (6S)-5,6,7,8-tetrahydrofolate + L-glutamate <=> a tetrahydrofolate-glutamate + ADP + phosphate in the intracellular. Tetrahydrofolate:L-glutamate gamma-ligase (ADP-forming) (EC 6.3.2.17), encoded by Mmwyl1_2045. KEGG R00942.
- H2O + GTP <=> diphosphate(3-) + cyclic pyranopterin monophosphate hydrate in the intracellular. GTP 8,9-lyase (cyclic pyranopterin monophosphate-forming) (EC 4.1.99.18), encoded by Mmwyl1_1315 or Mmwyl1_2079. KEGG R09394.
- cyclic pyranopterin monophosphate hydrate + 2 a sulfur acceptor <=> Molybdopterin in the intracellular. R09395, encoded by Mmwyl1_2080 or Mmwyl1_2081. KEGG R09395.
- H2O + 7,8-dihydroneopterin 3'-triphosphate(4-) <=> H(+) + diphosphate(3-) + 7,8-dihydroneopterin 3'-phosphate(2-) in the intracellular. R04638 (EC 3.6.1.-, 3.6.1.n4), no gene assigned. KEGG R04638.
- phosphate + 7,8-dihydroneopterin <=> 7,8-dihydroneopterin 3'-phosphate(2-) + H2O in the intracellular. R04621 (EC 3.6.1.-), no gene assigned. KEGG R04621.
- 2 H(+) + 2 NADPH + folate <=> 2 NADP(+) + (6S)-5,6,7,8-tetrahydrofolate in the intracellular. 5,6,7,8-tetrahydrofolate:NADP+ oxidoreductase (EC 1.5.1.3), encoded by Mmwyl1_3741. KEGG R00940.
- 3 H(+) + 7-cyano-7-deazaguanine + 2 NADPH <=> 7-ammoniomethyl-7-deazaguanine + 2 NADP(+) in the intracellular. 7-aminomethyl-7-carbaguanine:NADP+ oxidoreductase (EC 1.7.1.13), encoded by Mmwyl1_2138 or MetaCyc_GHKD_2161_MONOMER. KEGG R07605.
- H(+) + H2O + 7,8-dihydroneopterin 3'-triphosphate(4-) <=> 2,5-Diamino-6-(5'-triphosphoryl-3',4'-trihydroxy-2'-oxopentyl)- amino-4-oxopyrimidine in the intracellular. 2-Amino-4-hydroxy-6-(erythro-1,2,3-trihydroxypropyl) dihydropteridine triphosphate hydrolase (EC 3.5.4.16), encoded by Mmwyl1_3286. KEGG R04639.
- H(+) + triaminopyrimidine triphosphate <=> 2,5-Diamino-6-(5'-triphosphoryl-3',4'-trihydroxy-2'-oxopentyl)- amino-4-oxopyrimidine in the intracellular. 2,5-Diaminopyrimidine nucleoside triphosphate mutase (EC 3.5.4.16), encoded by Mmwyl1_3286. KEGG R05048.
- H(+) + H2O + GTP <=> Formamidopyrimidine nucleoside triphosphate in the intracellular. GTP 8,9-hydrolase (EC 3.5.4.16), encoded by Mmwyl1_3286. KEGG R00428.
- H2O + Formamidopyrimidine nucleoside triphosphate <=> 2 H(+) + formate + triaminopyrimidine triphosphate in the intracellular. formamidopyrimidine nucleoside triphosphate amidohydrolase (EC 3.5.4.16), encoded by Mmwyl1_3286. KEGG R05046.
- H(+) + H2O + 7-cyano-7-deazaguanine + ADP + phosphate <=> NH4(+) + ATP + 7-carboxy-7-deazaguanine in the intracellular. 7-carboxy-7-carbaguanine:ammonia ligase (ADP-forming) (EC 6.3.4.20), encoded by Mmwyl1_2105. KEGG R09978.

Genes: Mmwyl1_3287, Mmwyl1_3741, MetaCyc_GHKD_3823_MONOMER, Mmwyl1_2967, MetaCyc_GHKD_2571_MONOMER, MetaCyc_GHKD_3588_MONOMER, MetaCyc_GHKD_3029_MONOMER, Mmwyl1_2269, MetaCyc_GHKD_2294_MONOMER, Mmwyl1_2045, MetaCyc_GHKD_2068_MONOMER, Mmwyl1_1021, MetaCyc_GHKD_1024_MONOMER, Mmwyl1_4015, MetaCyc_GHKD_4112_MONOMER, Mmwyl1_1046, MetaCyc_GHKD_1050_MONOMER, Mmwyl1_3286, Mmwyl1_1315, Mmwyl1_2079, Mmwyl1_2080, Mmwyl1_2081, Mmwyl1_2105, Mmwyl1_2138, MetaCyc_GHKD_2161_MONOMER